A KEGG organism pathway
Organism: Ruminococcus bicirculans (ex Wegman et al. 2014) (Prokaryotes > Bacteria > Clostridia > Ruminococcus)
The steps and any description are KEGG's general ones. This genome's genes are matched to them by orthology.
Only part of this genome's gene assignments is listed here.

Reactions
* L-Alanine <=> D-Alanine (R00401, EC 5.1.1.1). Catalysed by alanine racemase: alr (RBI_I00051).
* D-Alanine => D-Alanyl-D-alanine. ATP + 2 D-Alanine <=> ADP + Orthophosphate + D-Alanyl-D-alanine (R01150, EC 6.3.2.4). Catalysed by D-alanine-D-alanine ligase: ddl (RBI_I01390).
* D-Glutamate => UDP-N-acetylmuramoyl-L-alanyl-D-glutamate. ATP + UDP-N-acetylmuramoyl-L-alanine + D-Glutamate <=> ADP + Orthophosphate + UDP-N-acetylmuramoyl-L-alanyl-D-glutamate (R02783, EC 6.3.2.9). Catalysed by UDP-N-acetylmuramoylalanine--D-glutamate ligase: murD (RBI_I01138).
* L-Glutamate <=> D-Glutamate (R00260, EC 5.1.1.3). Catalysed by glutamate racemase: murI (RBI_I01391).
* meso-2,6-Diaminoheptanedioate => L-Lysine. meso-2,6-Diaminoheptanedioate <=> L-Lysine + CO2 (R00451, EC 4.1.1.20). Catalysed by diaminopimelate decarboxylase: lysA (RBI_I01069).

Name of this pathway: D-Amino acid metabolism - Ruminococcus bicirculans (ex Wegman et al. 2014)
KEGG pathway rus00470
Class: Metabolism > Metabolism of other amino acids
